Path2Models BMID000000141266: Carbon fixation pathways in prokaryotes
Organism: Candida glabrata (strain ATCC 2001 / CBS 138 / JCM 3761 / NBRC 0622 / NRRL Y-65)
21 reactions and 44 genes.
The model assigns no subsystems; reactions are grouped by the KEGG pathway of their KEGG reaction, so a group may be only a fragment of its pathway. Arrows are two-way because the pipeline did not curate directions.

- ADP + phosphate + succinyl-CoA(5-) ⇌ CoA + succinate(2-) + ATP in the intracellular. Succinate:CoA ligase (ADP-forming) (EC 6.2.1.4, 6.2.1.5), encoded by CAGL0F08107g or CAGL0I07139g.
- H(+) + succinate(2-) + FAD ⇌ H(+) + FADH2 + fumarate(2-) in the intracellular. Succinate:(acceptor) oxidoreductase (EC 1.3.5.1, 1.3.99.1), encoded by CAGL0C03223g or CAGL0D01958g or CAGL0E03850g or CAGL0F05863g or CAGL0J00847g.
- H2O + fumarate(2-) ⇌ (S)-malate in the intracellular. (S)-malate hydro-lyase (fumarate-forming) (EC 4.2.1.2), encoded by CAGL0A01045g.
- H(+) + NADH(2-) + oxaloacetate ⇌ NAD(+) + (S)-malate in the intracellular. (S)-malate:NAD+ oxidoreductase (EC 1.1.1.299, 1.1.1.37, 1.1.1.38), encoded by CAGL0E01705g or CAGL0L05236g or CAGL0L06798g.
- H(+) + NADH(2-) + (6R)-5,10-methylenetetrahydrofolate ⇌ 5-methyltetrahydrofolate(2-) + NAD(+) in the intracellular. 5-methyltetrahydrofolate:NAD+ oxidoreductase (EC 1.5.1.20), encoded by CAGL0F07029g or CAGL0J09504g.
- H2O + cis-aconitate(3-) ⇌ isocitrate(3-) in the intracellular. isocitrate hydro-lyase (cis-aconitate-forming) (EC 4.2.1.3), encoded by CAGL0D06424g or CAGL0F02431g.
- CO(2) + 2-oxoglutarate + NADPH ⇌ NADP(+) + isocitrate(3-) in the intracellular. Isocitrate:NADP+ oxidoreductase (decarboxylating) (EC 1.1.1.42), encoded by CAGL0B04917g or CAGL0D00770g or CAGL0H03663g or CAGL0G02673g or CAGL0I07227g.
- H(+) + 3-oxopropanoate + NADPH ⇌ NADP(+) + 3-hydroxypropanoate in the intracellular. 3-hydroxypropionate:NADP+ oxidoreductase (EC 1.1.1.-, 1.1.1.298), encoded by CAGL0M11242g.
- (6R)-5,10-methylenetetrahydrofolate + NADP(+) ⇌ (6R)-5,10-methenyltetrahydrofolate + NADPH in the intracellular. 5,10-methylenetetrahydrofolate:NADP+ oxidoreductase (EC 1.5.1.5), encoded by CAGL0K00913g or CAGL0M01694g or CAGL0G02189g.
- H2O + (6R)-5,10-methenyltetrahydrofolate ⇌ H(+) + 10-formyltetrahydrofolate(2-) in the intracellular. 5,10-Methenyltetrahydrofolate 5-hydrolase (decyclizing) (EC 3.5.4.9, 6.3.4.3), encoded by CAGL0K00913g or CAGL0M01694g.
- ATP + formate + (6S)-5,6,7,8-tetrahydrofolate ⇌ 10-formyltetrahydrofolate(2-) + ADP + phosphate in the intracellular. Formate:tetrahydrofolate ligase (ADP-forming) (EC 3.5.4.9, 6.3.4.3), encoded by CAGL0K00913g or CAGL0M01694g or CAGL0A03366g or CAGL0F02761g.
- H2O + cis-aconitate(3-) ⇌ citrate in the intracellular. citrate hydro-lyase (cis-aconitate-forming) (EC 4.2.1.3, 4.2.1.4), encoded by CAGL0D06424g or CAGL0F02431g.
- CoA + citrate + ATP ⇌ acetyl-CoA(4-) + oxaloacetate + ADP + phosphate in the intracellular. acetyl-CoA:oxaloacetate C-acetyltransferase [(pro-S)-carboxymethyl-forming, ADP-phosphorylating] (EC 2.3.3.8, 4.1.3.6), encoded by CAGL0B03663g or CAGL0H03993g or CAGL0L09086g.
- diphosphate(3-) + AMP + acetyl-CoA(4-) ⇌ CoA + acetate + ATP in the intracellular. Acetate:CoA ligase (AMP-forming) (EC 6.2.1.1), encoded by CAGL0B02717g or CAGL0L00649g.
- CoA + acetoacetyl-CoA(4-) ⇌ 2 acetyl-CoA(4-) in the intracellular. Acetyl-CoA:acetyl-CoA C-acetyltransferase (EC 2.3.1.16, 2.3.1.9), encoded by CAGL0L12364g.
- H(+) + malonyl-CoA(5-) + ADP + phosphate ⇌ acetyl-CoA(4-) + ATP + bicarbonate in the intracellular. Acetyl-CoA:carbon-dioxide ligase (ADP-forming) (EC 6.4.1.2), encoded by CAGL0L10780g.
- pyruvate + ATP + bicarbonate ⇌ H(+) + oxaloacetate + ADP + phosphate in the intracellular. Pyruvate:carbon-dioxide ligase (ADP-forming) (EC 6.4.1.1), encoded by CAGL0F06941g or CAGL0K06787g.
- H(+) + oxaloacetate + phosphate ⇌ CO(2) + H2O + phosphoenolpyruvate in the intracellular. phosphate:oxaloacetate carboxy-lyase (adding phosphate;phosphoenolpyruvate-forming) (EC 4.1.1.31), encoded by CAGL0H06633g.
- H(+) + CO(2) + reduced ferredoxin + acetyl-CoA(4-) ⇌ CoA + oxidized ferredoxin + pyruvate in the intracellular. pyruvate:ferredoxin 2-oxidoreductase (CoA-acetylating) (EC 1.2.7.-, 1.2.7.1), encoded by CAGL0F01947g or CAGL0J10186g or CAGL0K06831g or CAGL0L12078g.
- 2 H(+) + CO(2) + 2 reduced ferredoxin + succinyl-CoA(5-) ⇌ CoA + 2 oxidized ferredoxin + 2-oxoglutarate in the intracellular. 2-oxoglutarate:ferredoxin oxidoreductase (decarboxylating) (EC 1.2.7.3), encoded by CAGL0E01287g or CAGL0F01947g or CAGL0G08712g.
- H2O + pyruvate + ATP ⇌ 2 H(+) + AMP + phosphoenolpyruvate + phosphate in the intracellular. ATP:pyruvate,water phosphotransferase (EC 2.7.9.2), encoded by CAGL0E05610g or CAGL0M12034g.

Genes: CAGL0B02717g, CAGL0L00649g, CAGL0F08107g, CAGL0I07139g, CAGL0A01045g, CAGL0D06424g, CAGL0F02431g, CAGL0E01705g, CAGL0L05236g, CAGL0L06798g, CAGL0F06941g, CAGL0K06787g, CAGL0L12364g, CAGL0M11242g, CAGL0B04917g, CAGL0D00770g, CAGL0H03663g, CAGL0G02673g, CAGL0I07227g, CAGL0L10780g, CAGL0F07029g, CAGL0J09504g, CAGL0K00913g, CAGL0M01694g, CAGL0G02189g, CAGL0A03366g, CAGL0F02761g, CAGL0F01947g, CAGL0J10186g, CAGL0K06831g, CAGL0L12078g, CAGL0B03663g, CAGL0H03993g, CAGL0L09086g, CAGL0H06633g, CAGL0E05610g, CAGL0M12034g, CAGL0E01287g, CAGL0G08712g, CAGL0C03223g, CAGL0D01958g, CAGL0E03850g, CAGL0F05863g, CAGL0J00847g